# Teichoic acid biosynthesis - Shewanella aestuarii
KEGG pathway saes00552
Organism: Shewanella aestuarii (Prokaryotes > Bacteria > other Gammaproteobacteria > Shewanella)
Projected from a reference pathway through KEGG orthologs, so not all of it need apply to this organism.
Class: Metabolism > Glycan biosynthesis and metabolism

## Reactions
* di-trans,poly-cis-Undecaprenyl diphosphate => di-trans,poly-cis-Undecaprenyl phosphate. di-trans,poly-cis-Undecaprenyl diphosphate + H2O <=> di-trans,poly-cis-Undecaprenyl phosphate + Orthophosphate (R05627, EC 3.6.1.27). Catalysed by undecaprenyl-diphosphatase: HBH39_02225.
* UDP-N-acetyl-D-glucosamine + di-trans,poly-cis-Undecaprenyl phosphate => N-Acetyl-alpha-D-glucosaminyl-diphospho-ditrans,octacis-undecaprenol. UDP-N-acetyl-D-glucosamine + di-trans,poly-cis-Undecaprenyl phosphate <=> N-Acetyl-alpha-D-glucosaminyl-diphospho-ditrans,octacis-undecaprenol + UMP (R12859, EC 2.7.8.33). Catalysed by UDP-GlcNAc:undecaprenyl-phosphate/decaprenyl-phosphate GlcNAc-1-phosphate transferase: wecA (HBH39_11890), wecA (HBH39_11895).
